Organism: Chenopodium quinoa
Source: MapMan bin assignment (PLAZA 5.0)

Genes assigned to this bin (2):
- LOC110730217 (pentatricopeptide repeat-containing protein At5g46580, chloroplastic-like)
- LOC110732505 (pentatricopeptide repeat-containing protein At5g46580, chloroplastic-like)

MapMan bin: RNA processing > organelle machinery > post-transcriptional gene expression regulation > plastidial rRNA processing factor (SOT1)
Identifier: 16.11.5.8
Parent bin: RNA processing > organelle machinery > post-transcriptional gene expression regulation
